One subsystem of Gut microbiome atlas model msp_1851, a genome-scale metabolic model of unclassified Blautia (metagenomic species pangenome msp_1851): 3 reactions.
The model file names no subsystems; reactions are grouped by the subsystem or pathway that their identifiers have in BiGG, VMH, KEGG or MetaCyc, so a group may be only a fragment of its pathway.

- L-Alanine ⇌ D-Alanine in the cytosol. L-Alanine racemase (EC 5.1.1.1), no gene assigned.
- ATP + 2 D-Alanine → ADP + Phosphate + H+ + Ala-Ala in the cytosol. D-AlanineD-Alanine ligase (ADP-forming) (EC 6.3.2.4), no gene assigned.
- ATP + D-Alanine + (Ribitol phosphate)n ⇌ PPi + AMP + O-D-Alanyl-poly(ribitol phosphate) in the cytosol. D-Alanine:poly(ribitol phosphate) ligase (AMP-forming) (EC 6.1.1.13), no gene assigned.

Subsystem: D-Alanine metabolism